L-arginine biosynthesis in Paracoccus methylarcula

Class: Amino-acid biosynthesis. Proteins placed by automatic annotation (unreviewed entries).

Sub-pathway: N(2)-acetyl-L-ornithine from L-glutamate
Step 1 of 4: amino-acid N-acetyltransferase (EC 2.3.1.1); glutamate N-acetyltransferase (EC 2.3.1.35). Genes: argJ (A7A09_004150, A0A3R7LQR8)
  L-glutamate + acetyl-CoA = N-acetyl-L-glutamate + CoA + H(+) [RHEA:24292]
  N(2)-acetyl-L-ornithine + L-glutamate = N-acetyl-L-glutamate + L-ornithine [RHEA:15349]
Step 2 of 4: acetylglutamate kinase (EC 2.7.2.8). Genes: argB (A7A09_011340, A0A422QWX8)
  N-acetyl-L-glutamate + ATP = N-acetyl-L-glutamyl 5-phosphate + ADP [RHEA:14629]
Step 3 of 4: N-acetyl-gamma-glutamyl-phosphate reductase (EC 1.2.1.38). Genes: argC (A7A09_007695, A0A422QY68)
  N-acetyl-L-glutamate 5-semialdehyde + phosphate + NADP(+) = N-acetyl-L-glutamyl 5-phosphate + NADPH + H(+) [RHEA:21588]
Step 4 of 4: acetylornithine transaminase (EC 2.6.1.11). Genes: argD (A7A09_002115, A0A422R1W8)
  N(2)-acetyl-L-ornithine + 2-oxoglutarate = N-acetyl-L-glutamate 5-semialdehyde + L-glutamate [RHEA:18049]

Sub-pathway: carbamoyl phosphate from bicarbonate
Step 1 of 1: carbamoyl-phosphate synthase (glutamine-hydrolyzing) (EC 6.3.5.5). Genes: carA (A7A09_001700, A0A3R7NEB9)
  hydrogencarbonate + L-glutamine + 2 ATP + H2O = carbamoyl phosphate + L-glutamate + 2 ADP + phosphate + 2 H(+) [RHEA:18633]
  L-glutamine + H2O = L-glutamate + NH4(+) [RHEA:15889]

Sub-pathway: L-arginine from L-ornithine and carbamoyl phosphate
Step 2 of 3: argininosuccinate synthase (EC 6.3.4.5). Genes: argG (A7A09_004285, A0A3R7SDI1)
  L-citrulline + L-aspartate + ATP = 2-(N(omega)-L-arginino)succinate + AMP + diphosphate + H(+) [RHEA:10932]
Step 3 of 3: argininosuccinate lyase (EC 4.3.2.1). Genes: argH (A7A09_002025, A0A422R1S2)
  2-(N(omega)-L-arginino)succinate = fumarate + L-arginine [RHEA:24020]
